Sevir.8G145300 targets
Setaria viridis, PlantRegMap

Method: promoter motif matches that lie in conserved elements or pass the FunTFBS conservation filter

Targets with a functional binding site (FunTFBS) (9):
Sevir.1G352000, Sevir.2G123700, Sevir.2G163800, Sevir.2G238000, Sevir.2G376300, Sevir.4G026900, Sevir.7G140100, Sevir.9G074200, Sevir.9G239000

Targets with a motif in a conserved element (29):
Sevir.9G099700, Sevir.1G325000, Sevir.8G130400, Sevir.2G132000, Sevir.2G242600, Sevir.3G131200, Sevir.1G349900, Sevir.5G266100, Sevir.9G474300, Sevir.3G098100, Sevir.5G048300, Sevir.2G101800, Sevir.7G002200, Sevir.3G125700, Sevir.5G097000, Sevir.4G022800, Sevir.7G240300, Sevir.2G064200, Sevir.9G537300, Sevir.9G166100, Sevir.1G090200, Sevir.1G093000, Sevir.2G449300, Sevir.5G117600, Sevir.3G203800,
Sevir.5G405300, Sevir.9G206900, Sevir.5G038700, Sevir.1G163900
